Folate biosynthesis - Myotis brandtii (Brandt's bat)
KEGG pathway myb00790
Organism: Myotis brandtii (Brandt's bat) (Eukaryotes > Animals > Mammals > Chiroptera)
Genes are placed on KEGG's reference pathway by orthology. The organism may not use every step.
Class: Metabolism > Metabolism of cofactors and vitamins

Molybdenum cofactor biosynthesis, GTP => molybdenum cofactor (module M00880, complete in this genome):
(1) GTP => (8S)-3',8-Cyclo-7,8-dihydroguanosine 5'-triphosphate. GTP + S-Adenosyl-L-methionine + Reduced acceptor <=> (8S)-3',8-Cyclo-7,8-dihydroguanosine 5'-triphosphate + 5'-Deoxyadenosine + L-Methionine + Acceptor (R09394, EC 4.1.99.22). Catalysed by GTP 3',8-cyclase / cyclic pyranopterin monophosphate synthase: MOCS1 (102260396), 102263134.
(2) (8S)-3',8-Cyclo-7,8-dihydroguanosine 5'-triphosphate => Precursor Z. (8S)-3',8-Cyclo-7,8-dihydroguanosine 5'-triphosphate + H2O <=> Precursor Z + Diphosphate (R11372, EC 4.6.1.17). Catalysed by GTP 3',8-cyclase / cyclic pyranopterin monophosphate synthase: MOCS1, 102263134.
(3) Precursor Z => Molybdopterin. Precursor Z + 2 Thiocarboxy-[sulfur-carrier protein] <=> Molybdopterin + 2 Sulfur-carrier protein (R09395, EC 2.8.1.12). Catalysed by molybdopterin synthase catalytic subunit: MOCS2 (102243277).
(4) Molybdopterin => Adenylated molybdopterin. ATP + Molybdopterin <=> Diphosphate + Adenylated molybdopterin (R09726, EC 2.7.7.75). Catalysed by gephyrin: GPHN (102255218).
(5) Adenylated molybdopterin => Molybdoenzyme molybdenum cofactor. Adenylated molybdopterin + Molybdate <=> Molybdoenzyme molybdenum cofactor + AMP + H2O (R09735, EC 2.10.1.1). Catalysed by gephyrin: GPHN.

Further reactions:
* 7,8-Dihydroneopterin 3'-triphosphate => 7,8-Dihydroneopterin. 7,8-Dihydroneopterin 3'-triphosphate + 3 H2O <=> 7,8-Dihydroneopterin + 3 Orthophosphate (R04620, EC 3.1.3.1). Catalysed by alkaline phosphatase: ALPI (102250399), 102251000, ALPL (102259066).
* Dihydropteroate => Dihydrofolate. ATP + Dihydropteroate + L-Glutamate <=> ADP + Orthophosphate + Dihydrofolate (R02237, EC 6.3.2.17). Catalysed by folylpolyglutamate synthase: FPGS (102263871).
* Dihydrofolate <=> Tetrahydrofolate. Tetrahydrofolate + NAD+ <=> Dihydrofolate + NADH + H+ (R00936, EC 1.5.1.3). Catalysed by dihydrofolate reductase: 102239982, DHFR (102251066).
* Dihydrofolate <=> Tetrahydrofolate. Tetrahydrofolate + NADP+ <=> Dihydrofolate + NADPH + H+ (R00939, EC 1.5.1.3). Catalysed by dihydrofolate reductase: 102239982, DHFR.
* 7,8-Dihydroneopterin 3'-triphosphate => 6-Carboxy-5,6,7,8-tetrahydropterin. 7,8-Dihydroneopterin 3'-triphosphate + H2O <=> 6-Carboxy-5,6,7,8-tetrahydropterin + Acetaldehyde + Triphosphate (R09959, EC 4.1.2.50). Catalysed by 6-pyruvoyltetrahydropterin/6-carboxytetrahydropterin synthase: PTS (102262417).
* 7,8-Dihydroneopterin 3'-triphosphate => 6-Pyruvoyltetrahydropterin. 7,8-Dihydroneopterin 3'-triphosphate <=> 6-Pyruvoyltetrahydropterin + Triphosphate (R04286, EC 4.2.3.12). Catalysed by 6-pyruvoyltetrahydropterin/6-carboxytetrahydropterin synthase: PTS.
* 6-Pyruvoyltetrahydropterin => Tetrahydrobiopterin. Tetrahydrobiopterin + 2 NADP+ <=> 6-Pyruvoyltetrahydropterin + 2 NADPH + 2 H+ (R08208, EC 1.1.1.153). Catalysed by sepiapterin reductase: SPR (102260321).
* Dihydrofolate <=> Folate. Dihydrofolate + NAD+ <=> Folate + NADH + H+ (R02235, EC 1.5.1.3). Catalysed by dihydrofolate reductase: 102239982, DHFR.
* Folate => Tetrahydrofolate. Tetrahydrofolate + 2 NAD+ <=> Folate + 2 NADH + 2 H+ (R00937, EC 1.5.1.3). Catalysed by dihydrofolate reductase: 102239982, DHFR.
* Tetrahydrofolate <=> THF-L-glutamate. ATP + Tetrahydrofolate + L-Glutamate <=> ADP + Orthophosphate + THF-L-glutamate (R00942, EC 6.3.2.17). Catalysed by folylpolyglutamate synthase: FPGS.
* Folate => Tetrahydrofolate. Tetrahydrofolate + 2 NADP+ <=> Folate + 2 NADPH + 2 H+ (R00940, EC 1.5.1.3). Catalysed by dihydrofolate reductase: 102239982, DHFR.
* Dihydrofolate <=> Folate. Dihydrofolate + NADP+ <=> Folate + NADPH + H+ (R02236, EC 1.5.1.3). Catalysed by dihydrofolate reductase: 102239982, DHFR.
* 6-Pyruvoyltetrahydropterin => 6-Lactoyl-5,6,7,8-tetrahydropterin. 6-Lactoyl-5,6,7,8-tetrahydropterin + NADP+ <=> 6-Pyruvoyltetrahydropterin + NADPH + H+ (R04285, EC 1.1.1.184, 1.1.1.21). Catalysed by aldehyde reductase: AKR1B10 (102254354), AKR1B1 (102256742); carbonyl reductase 1: 102242410, 102242716, 106723568.
* 6-Lactoyl-5,6,7,8-tetrahydropterin => Tetrahydrobiopterin. Tetrahydrobiopterin + NADP+ <=> 6-Lactoyl-5,6,7,8-tetrahydropterin + NADPH + H+ (R01813, EC 1.1.1.153). Catalysed by sepiapterin reductase: SPR.
* Tetrahydrobiopterin => 4a-Hydroxytetrahydrobiopterin. L-Phenylalanine + Tetrahydrobiopterin + Oxygen <=> L-Tyrosine + 4a-Hydroxytetrahydrobiopterin (R07211, EC 1.14.16.1). Catalysed by phenylalanine-4-hydroxylase: PAH (102251276).
* 4a-Hydroxytetrahydrobiopterin => Dihydrobiopterin. 4a-Hydroxytetrahydrobiopterin <=> Dihydrobiopterin + H2O (R04734, EC 4.2.1.96). Catalysed by 4a-hydroxytetrahydrobiopterin dehydratase: PCBD1 (102240206), PCBD2 (102256192).
* Dihydrobiopterin <=> Tetrahydrobiopterin. Dihydrobiopterin + NADH + H+ <=> Tetrahydrobiopterin + NAD+ (R01793, EC 1.5.1.34). Catalysed by dihydropteridine reductase: QDPR (102256334).
* Tetrahydrobiopterin => 4a-Hydroxytetrahydrobiopterin. L-Tryptophan + Tetrahydrobiopterin + Oxygen <=> 5-Hydroxy-L-tryptophan + 4a-Hydroxytetrahydrobiopterin (R07213, EC 1.14.16.4). Catalysed by tryptophan 5-monooxygenase: TPH2 (102241626), TPH1 (102244804).
* Dihydrobiopterin <=> Tetrahydrobiopterin. Dihydrobiopterin + NADPH + H+ <=> Tetrahydrobiopterin + NADP+ (R01794, EC 1.5.1.34). Catalysed by dihydropteridine reductase: QDPR.
* 7,8-Dihydrobiopterin => Tetrahydrobiopterin. Tetrahydrobiopterin + NADP+ <=> 7,8-Dihydrobiopterin + NADPH + H+ (R11765, EC 1.5.1.3). Catalysed by dihydrofolate reductase: 102239982, DHFR.
* Sepiapterin => 7,8-Dihydrobiopterin. 7,8-Dihydrobiopterin + NADP+ <=> Sepiapterin + NADPH + H+ (R02975, EC 1.1.1.153, 1.1.1.184). Catalysed by sepiapterin reductase: SPR; carbonyl reductase 1: 102242410, 102242716, 106723568.
* 6-Pyruvoyltetrahydropterin => 6-(1'-Hydroxy-2'-oxopropyl)-tetrahydropterin. 6-(1'-Hydroxy-2'-oxopropyl)-tetrahydropterin + NADP+ <=> 6-Pyruvoyltetrahydropterin + NADPH + H+ (R11763, EC 1.1.1.153, 1.1.1.213). Catalysed by sepiapterin reductase: SPR; aldo-keto reductase family 1 member C3: 102254990, 102255491.
* 6-(1'-Hydroxy-2'-oxopropyl)-tetrahydropterin => Tetrahydrobiopterin. Tetrahydrobiopterin + NADP+ <=> 6-(1'-Hydroxy-2'-oxopropyl)-tetrahydropterin + NADPH + H+ (R11764, EC 1.1.1.21). Catalysed by aldehyde reductase: AKR1B10, AKR1B1.
* Molybdoenzyme molybdenum cofactor => Thio-molybdenum cofactor. Molybdoenzyme molybdenum cofactor + L-Cysteine + Reduced acceptor + H+ <=> Thio-molybdenum cofactor + L-Alanine + H2O + Acceptor (R11583, EC 2.8.1.9). Catalysed by molybdenum cofactor sulfurtransferase: MOCOS (102247364).
* THF-polyglutamate <=> THF-polyglutamate. ATP + THF-polyglutamate(n) + L-Glutamate <=> ADP + Orthophosphate + THF-polyglutamate(n+1) (R04241, EC 6.3.2.17). Catalysed by folylpolyglutamate synthase: FPGS.
* THF-polyglutamate => Tetrahydrofolate. THF-polyglutamate + (n-1) H2O <=> Tetrahydrofolate + (n-1) L-Glutamate (R04242, EC 3.4.19.9). Catalysed by gamma-glutamyl hydrolase: GGH (102240048).

Modules complete in this genome:
* Molybdenum cofactor biosynthesis, GTP => molybdenum cofactor (M00880)
